# Thiamine metabolism - Brevibacterium flavum
KEGG pathway bfv00730
Organism: Brevibacterium flavum (Prokaryotes > Bacteria > Actinomycetota > Corynebacterium)
Genes are placed on KEGG's reference pathway by orthology. The organism may not use every step.
Class: Metabolism > Metabolism of cofactors and vitamins

[Thiamine salvage pathway, HMP/HET => TMP (module M00899, complete in this genome)]
1) 5-(2-Hydroxyethyl)-4-methylthiazole => 4-Methyl-5-(2-phosphooxyethyl)thiazole. ATP + 5-(2-Hydroxyethyl)-4-methylthiazole <=> ADP + 4-Methyl-5-(2-phosphooxyethyl)thiazole (R04448, EC 2.7.1.50). Catalysed by hydroxyethylthiazole kinase: C628_08050.
2) New starting compound: 4-Amino-5-hydroxymethyl-2-methylpyrimidine => 4-Amino-2-methyl-5-(phosphooxymethyl)pyrimidine. ATP + 4-Amino-5-hydroxymethyl-2-methylpyrimidine <=> ADP + 4-Amino-2-methyl-5-(phosphooxymethyl)pyrimidine (R03471, EC 2.7.1.49). Catalysed by hydroxymethylpyrimidine kinase / phosphomethylpyrimidine kinase / thiamine-phosphate diphosphorylase: C628_08045.
3) 4-Amino-2-methyl-5-(phosphooxymethyl)pyrimidine => 4-Amino-5-hydroxymethyl-2-methylpyrimidine diphosphate. ATP + 4-Amino-2-methyl-5-(phosphooxymethyl)pyrimidine <=> ADP + 4-Amino-5-hydroxymethyl-2-methylpyrimidine diphosphate (R04509, EC 2.7.4.7). Catalysed by hydroxymethylpyrimidine kinase / phosphomethylpyrimidine kinase / thiamine-phosphate diphosphorylase: C628_08045.
4) 4-Amino-5-hydroxymethyl-2-methylpyrimidine diphosphate + 4-Methyl-5-(2-phosphooxyethyl)thiazole => Thiamin monophosphate. 4-Amino-5-hydroxymethyl-2-methylpyrimidine diphosphate + 4-Methyl-5-(2-phosphooxyethyl)thiazole <=> Diphosphate + Thiamin monophosphate (R03223, EC 2.5.1.3). Catalysed by thiamine-phosphate pyrophosphorylase: thiE (C628_09840); hydroxymethylpyrimidine kinase / phosphomethylpyrimidine kinase / thiamine-phosphate diphosphorylase: C628_08045.

[Thiamine biosynthesis, prokaryotes, AIR (+ DXP/glycine) => TMP/TPP (module M00895, partly present)]
1) Sulfur-carrier protein => Adenylyl-[sulfur-carrier protein]. Reaction R07459. No gene is listed for this step.
2) Adenylyl-[sulfur-carrier protein] => Thiocarboxy-[sulfur-carrier protein]. Reaction R07461. No gene is listed for this step.
3) New starting compound: Glycine => Iminoglycine. Glycine + Oxygen <=> Iminoglycine + Hydrogen peroxide (R07463, EC 1.4.3.19). Catalysed by glycine oxidase: C628_09845.
4) 1-Deoxy-D-xylulose 5-phosphate + Iminoglycine + Thiocarboxy-[sulfur-carrier protein] => 2-[(2R,5Z)-2-Carboxy-4-methylthiazol-5(2H)-ylidene]ethyl phosphate. 1-Deoxy-D-xylulose 5-phosphate + Iminoglycine + Thiocarboxy-[sulfur-carrier protein] <=> 2-[(2R,5Z)-2-Carboxy-4-methylthiazol-5(2H)-ylidene]ethyl phosphate + Sulfur-carrier protein + 2 H2O (R10247, EC 2.8.1.10). Catalysed by thiazole synthase: thiG (C628_09855).
5) 2-[(2R,5Z)-2-Carboxy-4-methylthiazol-5(2H)-ylidene]ethyl phosphate => 2-(2-Carboxy-4-methylthiazol-5-yl)ethyl phosphate. Reaction R09977. No gene is listed for this step.
6) New starting compound: Aminoimidazole ribotide => 4-Amino-2-methyl-5-(phosphooxymethyl)pyrimidine. Aminoimidazole ribotide + S-Adenosyl-L-methionine <=> 4-Amino-2-methyl-5-(phosphooxymethyl)pyrimidine + 5'-Deoxyadenosine + L-Methionine + Formate + CO (R03472, EC 4.1.99.17). Catalysed by phosphomethylpyrimidine synthase: C628_07150, C628_07175.
7) 4-Amino-2-methyl-5-(phosphooxymethyl)pyrimidine => 4-Amino-5-hydroxymethyl-2-methylpyrimidine diphosphate. Reaction R04509 (C628_08045), as in step 3 of module M00899.
8) 4-Amino-5-hydroxymethyl-2-methylpyrimidine diphosphate + 2-(2-Carboxy-4-methylthiazol-5-yl)ethyl phosphate => Thiamin monophosphate. 4-Amino-5-hydroxymethyl-2-methylpyrimidine diphosphate + 2-(2-Carboxy-4-methylthiazol-5-yl)ethyl phosphate <=> Thiamin monophosphate + Diphosphate + CO2 (R10712, EC 2.5.1.3). Catalysed by thiamine-phosphate pyrophosphorylase: thiE; hydroxymethylpyrimidine kinase / phosphomethylpyrimidine kinase / thiamine-phosphate diphosphorylase: C628_08045.
9) Thiamin monophosphate => Thiamin diphosphate. ATP + Thiamin monophosphate <=> ADP + Thiamin diphosphate (R00617, EC 2.7.4.16). Catalysed by thiamine-monophosphate kinase: C628_07265.

[Further reactions]
* Thiamin monophosphate => Thiamine. Thiamin monophosphate + H2O <=> Thiamine + Orthophosphate (R02135, EC 3.1.3.1, 3.1.3.100). Catalysed by alkaline phosphatase: C628_11885; ribosome biogenesis GTPase / thiamine phosphate phosphatase: C628_04240.
* Thiamin diphosphate => Thiamin monophosphate. Thiamin diphosphate + H2O <=> Thiamin monophosphate + Orthophosphate (R00615, EC 3.6.1.-). Catalysed by ribosome biogenesis GTPase / thiamine phosphate phosphatase: C628_04240.
* Thiamin diphosphate => Thiamin triphosphate. Thiamin diphosphate + ADP <=> Thiamin triphosphate + AMP (R11319, EC 2.7.4.3). Catalysed by adenylate kinase: adk (C628_03235).
* D-Glyceraldehyde 3-phosphate + Pyruvate => 1-Deoxy-D-xylulose 5-phosphate. Pyruvate + D-Glyceraldehyde 3-phosphate <=> 1-Deoxy-D-xylulose 5-phosphate + CO2 (R05636, EC 2.2.1.7). Catalysed by 1-deoxy-D-xylulose-5-phosphate synthase: C628_09145.
* [Enzyme]-cysteine + L-Cysteine => [Enzyme]-S-sulfanylcysteine. [Enzyme]-cysteine + L-Cysteine <=> [Enzyme]-S-sulfanylcysteine + L-Alanine (R07460, EC 2.8.1.7). Catalysed by cysteine desulfurase: C628_05795, C628_06645.

[Modules complete in this genome]
* Thiamine salvage pathway, HMP/HET => TMP (M00899)
